Pathway: Purine metabolism - Pseudotamlana carrageenivorans
KEGG pathway taj00230
Organism: Pseudotamlana carrageenivorans (Prokaryotes > Bacteria > Bacteroidota > Pseudotamlana)
Projected from a reference pathway through KEGG orthologs, so not all of it need apply to this organism.
Class: Metabolism > Nucleotide metabolism

[De novo purine biosynthesis, PRPP + glutamine => IMP (module M00048, complete in this genome)]
1. 5-Phospho-alpha-D-ribose 1-diphosphate + L-Glutamine => 5-Phosphoribosylamine. 5-Phosphoribosylamine + Diphosphate + L-Glutamate <=> L-Glutamine + 5-Phospho-alpha-D-ribose 1-diphosphate + H2O (R01072, EC 2.4.2.14). Catalysed by amidophosphoribosyltransferase: C1A40_07625.
2. 5-Phosphoribosylamine => 5'-Phosphoribosylglycinamide. ATP + 5-Phosphoribosylamine + Glycine <=> ADP + Orthophosphate + 5'-Phosphoribosylglycinamide (R04144, EC 6.3.4.13). Catalysed by phosphoribosylamine---glycine ligase: C1A40_06970.
3. 5'-Phosphoribosylglycinamide => 5'-Phosphoribosyl-N-formylglycinamide. 10-Formyltetrahydrofolate + 5'-Phosphoribosylglycinamide <=> Tetrahydrofolate + 5'-Phosphoribosyl-N-formylglycinamide (R04325, EC 2.1.2.2). Catalysed by phosphoribosylglycinamide formyltransferase 1: C1A40_07640.
4. 5'-Phosphoribosyl-N-formylglycinamide => 2-(Formamido)-N1-(5'-phosphoribosyl)acetamidine. ATP + 5'-Phosphoribosyl-N-formylglycinamide + L-Glutamine + H2O <=> ADP + Orthophosphate + 2-(Formamido)-N1-(5'-phosphoribosyl)acetamidine + L-Glutamate (R04463, EC 6.3.5.3). Catalysed by phosphoribosylformylglycinamidine synthase: C1A40_01400.
5. 2-(Formamido)-N1-(5'-phosphoribosyl)acetamidine => Aminoimidazole ribotide. ATP + 2-(Formamido)-N1-(5'-phosphoribosyl)acetamidine <=> ADP + Orthophosphate + Aminoimidazole ribotide (R04208, EC 6.3.3.1). Catalysed by phosphoribosylformylglycinamidine cyclo-ligase: C1A40_16455.
6. Aminoimidazole ribotide => 5-Carboxyamino-1-(5-phospho-D-ribosyl)imidazole. ATP + Aminoimidazole ribotide + HCO3- <=> ADP + Orthophosphate + 5-Carboxyamino-1-(5-phospho-D-ribosyl)imidazole (R07404, EC 6.3.4.18). Catalysed by 5-(carboxyamino)imidazole ribonucleotide synthase: C1A40_03975.
7. 5-Carboxyamino-1-(5-phospho-D-ribosyl)imidazole <=> 1-(5-Phospho-D-ribosyl)-5-amino-4-imidazolecarboxylate (R07405, EC 5.4.99.18). Catalysed by 5-(carboxyamino)imidazole ribonucleotide mutase: purE (C1A40_03980).
8. 1-(5-Phospho-D-ribosyl)-5-amino-4-imidazolecarboxylate <=> 1-(5'-Phosphoribosyl)-5-amino-4-(N-succinocarboxamide)-imidazole. ATP + 1-(5-Phospho-D-ribosyl)-5-amino-4-imidazolecarboxylate + L-Aspartate <=> ADP + Orthophosphate + 1-(5'-Phosphoribosyl)-5-amino-4-(N-succinocarboxamide)-imidazole (R04591, EC 6.3.2.6). Catalysed by phosphoribosylaminoimidazole-succinocarboxamide synthase: C1A40_13640.
9. 1-(5'-Phosphoribosyl)-5-amino-4-(N-succinocarboxamide)-imidazole <=> 1-(5'-Phosphoribosyl)-5-amino-4-imidazolecarboxamide. 1-(5'-Phosphoribosyl)-5-amino-4-(N-succinocarboxamide)-imidazole <=> Fumarate + 1-(5'-Phosphoribosyl)-5-amino-4-imidazolecarboxamide (R04559, EC 4.3.2.2). Catalysed by adenylosuccinate lyase: C1A40_01115.
10. 1-(5'-Phosphoribosyl)-5-amino-4-imidazolecarboxamide => 1-(5'-Phosphoribosyl)-5-formamido-4-imidazolecarboxamide. 10-Formyltetrahydrofolate + 1-(5'-Phosphoribosyl)-5-amino-4-imidazolecarboxamide <=> Tetrahydrofolate + 1-(5'-Phosphoribosyl)-5-formamido-4-imidazolecarboxamide (R04560, EC 2.1.2.3). Catalysed by phosphoribosylaminoimidazolecarboxamide formyltransferase / IMP cyclohydrolase: C1A40_09940.
11. 1-(5'-Phosphoribosyl)-5-formamido-4-imidazolecarboxamide <=> IMP. IMP + H2O <=> 1-(5'-Phosphoribosyl)-5-formamido-4-imidazolecarboxamide (R01127, EC 3.5.4.10). Catalysed by phosphoribosylaminoimidazolecarboxamide formyltransferase / IMP cyclohydrolase: C1A40_09940.

[Guanine ribonucleotide biosynthesis, IMP => GDP,GTP (module M00050, complete in this genome)]
1. IMP => Xanthosine 5'-phosphate. IMP + NAD+ + H2O <=> Xanthosine 5'-phosphate + NADH + H+ (R01130, EC 1.1.1.205). Catalysed by IMP dehydrogenase: C1A40_00590.
2. Xanthosine 5'-phosphate => GMP. ATP + Xanthosine 5'-phosphate + Ammonia <=> AMP + Diphosphate + GMP (R01230, EC 6.3.5.2). Catalysed by GMP synthase (glutamine-hydrolysing): guaA (C1A40_16555). Alternatively: ATP + Xanthosine 5'-phosphate + L-Glutamine + H2O <=> AMP + Diphosphate + GMP + L-Glutamate (R01231, EC 6.3.5.2). Catalysed by GMP synthase (glutamine-hydrolysing): guaA.
3. GMP <=> GDP. ATP + GMP <=> ADP + GDP (R00332, EC 2.7.4.8). Catalysed by guanylate kinase: C1A40_04725.
4. GDP <=> GTP. ATP + GDP <=> ADP + GTP (R00330, EC 2.7.4.6). Catalysed by nucleoside-diphosphate kinase: C1A40_03410.

[Adenine ribonucleotide biosynthesis, IMP => ADP,ATP (module M00049, complete in this genome)]
1. IMP => N6-(1,2-Dicarboxyethyl)-AMP. GTP + IMP + L-Aspartate <=> GDP + Orthophosphate + N6-(1,2-Dicarboxyethyl)-AMP (R01135, EC 6.3.4.4). Catalysed by adenylosuccinate synthase: C1A40_17690.
2. N6-(1,2-Dicarboxyethyl)-AMP => AMP. N6-(1,2-Dicarboxyethyl)-AMP <=> Fumarate + AMP (R01083, EC 4.3.2.2). Catalysed by adenylosuccinate lyase: C1A40_01115.
3. AMP <=> ADP. ATP + AMP <=> 2 ADP (R00127, EC 2.7.4.3). Catalysed by adenylate kinase: C1A40_03970.
4. ADP <=> ATP. ATP + NDP <=> ADP + Nucleoside triphosphate (R00331, EC 2.7.4.6). Catalysed by nucleoside-diphosphate kinase: C1A40_03410.

[Deoxyribonucleotide biosynthesis, ADP/GDP/CDP/UDP => dATP/dGTP/dCTP/dUTP (module M00053, complete in this genome)]
1. ADP => dADP. dADP + Thioredoxin disulfide + H2O <=> Thioredoxin + ADP (R02017, EC 1.17.4.1). Catalysed by ribonucleoside-diphosphate reductase alpha chain: C1A40_04395, C1A40_16445; ribonucleoside-diphosphate reductase beta chain: C1A40_04400.
2. dADP <=> dATP. ATP + dADP <=> ADP + dATP (R01137, EC 2.7.4.6). Catalysed by nucleoside-diphosphate kinase: C1A40_03410.
3. New starting compound: GDP => dGDP. dGDP + Thioredoxin disulfide + H2O <=> GDP + Thioredoxin (R02019, EC 1.17.4.1). Catalysed by ribonucleoside-diphosphate reductase alpha chain: C1A40_04395, C1A40_16445; ribonucleoside-diphosphate reductase beta chain: C1A40_04400.
4. dGDP <=> dGTP. ATP + dGDP <=> ADP + dGTP (R01857, EC 2.7.4.6). Catalysed by nucleoside-diphosphate kinase: C1A40_03410.
5. New starting compound: CDP => dCDP. dCDP + Thioredoxin disulfide + H2O <=> Thioredoxin + CDP (R02024, EC 1.17.4.1). Catalysed by ribonucleoside-diphosphate reductase alpha chain: C1A40_04395, C1A40_16445; ribonucleoside-diphosphate reductase beta chain: C1A40_04400.
6. dCDP => dCTP. ATP + dCDP <=> ADP + dCTP (R02326, EC 2.7.4.6). Catalysed by nucleoside-diphosphate kinase: C1A40_03410.
7. New starting compound: UDP => dUDP. dUDP + Thioredoxin disulfide + H2O <=> Thioredoxin + UDP (R02018, EC 1.17.4.1). Catalysed by ribonucleoside-diphosphate reductase alpha chain: C1A40_04395, C1A40_16445; ribonucleoside-diphosphate reductase beta chain: C1A40_04400.
8. dUDP => dUTP. ATP + dUDP <=> ADP + dUTP (R02331, EC 2.7.4.6). Catalysed by nucleoside-diphosphate kinase: C1A40_03410.

[Guanine ribonucleotide degradation, GMP => Urate (module M00959, partly present)]
1. GMP => Guanosine. GMP + H2O <=> Guanosine + Orthophosphate (R01227, EC 3.1.3.5). Catalysed by 5'-nucleotidase: C1A40_18000; 5'/3'-nucleotidase: C1A40_10915.
2. Guanosine <=> Guanine. Guanosine + Orthophosphate <=> Guanine + alpha-D-Ribose 1-phosphate (R02147, EC 2.4.2.1). Catalysed by purine-nucleoside phosphorylase: C1A40_08730; purine-nucleoside phosphorylase: deoD (C1A40_00325); purine/pyrimidine-nucleoside phosphorylase: C1A40_04385.
3. Guanine => Xanthine. Reaction R01676. No gene is listed for this step.
4. Xanthine => Urate. Reaction R02103 or R02107. No gene is listed for this step.

[Further reactions]
- IMP => Inosine. IMP + H2O <=> Inosine + Orthophosphate (R01126, EC 3.1.3.5). Catalysed by 5'-nucleotidase: C1A40_18000; 5'/3'-nucleotidase: C1A40_10915.
- AMP => Adenosine. AMP + H2O <=> Adenosine + Orthophosphate (R00183, EC 3.1.3.5). Catalysed by 5'-nucleotidase: C1A40_18000; 5'/3'-nucleotidase: C1A40_10915.
- Inosine <=> Hypoxanthine. Inosine + Orthophosphate <=> Hypoxanthine + alpha-D-Ribose 1-phosphate (R01863, EC 2.4.2.1). Catalysed by purine-nucleoside phosphorylase: C1A40_08730; purine-nucleoside phosphorylase: deoD; purine/pyrimidine-nucleoside phosphorylase: C1A40_04385.
- D-Ribose 5-phosphate => 5-Phospho-alpha-D-ribose 1-diphosphate. ATP + D-Ribose 5-phosphate <=> AMP + 5-Phospho-alpha-D-ribose 1-diphosphate (R01049, EC 2.7.6.1). Catalysed by ribose-phosphate pyrophosphokinase: C1A40_04650.
- Adenine => Hypoxanthine. Adenine + H2O <=> Hypoxanthine + Ammonia (R01244, EC 3.5.4.2). Catalysed by adenine deaminase: ade (C1A40_16720).
- Adenine <=> Deoxyadenosine. Deoxyadenosine + Orthophosphate <=> Adenine + 2-Deoxy-D-ribose 1-phosphate (R02557, EC 2.4.2.1). Catalysed by purine-nucleoside phosphorylase: C1A40_08730; purine-nucleoside phosphorylase: deoD.
- Deoxyadenosine => dAMP. ATP + Deoxyadenosine <=> ADP + dAMP (R02089, EC 2.7.1.76). Catalysed by deoxyadenosine/deoxycytidine kinase: C1A40_17870.
- dAMP <=> dADP. ATP + dAMP <=> ADP + dADP (R01547, EC 2.7.4.3). Catalysed by adenylate kinase: C1A40_03970.
- dAMP <=> Deoxyadenosine. dAMP + H2O <=> Deoxyadenosine + Orthophosphate (R02088, EC 3.1.3.5). Catalysed by 5'-nucleotidase: C1A40_18000; 5'/3'-nucleotidase: C1A40_10915.
- Deoxyinosine <=> Hypoxanthine. Deoxyinosine + Orthophosphate <=> Hypoxanthine + 2-Deoxy-D-ribose 1-phosphate (R02748, EC 2.4.2.1). Catalysed by purine-nucleoside phosphorylase: C1A40_08730; purine-nucleoside phosphorylase: deoD.
- Adenosine <=> Adenine. Adenosine + Orthophosphate <=> Adenine + alpha-D-Ribose 1-phosphate (R01561, EC 2.4.2.1). Catalysed by purine-nucleoside phosphorylase: C1A40_08730; purine-nucleoside phosphorylase: deoD; purine/pyrimidine-nucleoside phosphorylase: C1A40_04385.
- Xanthosine 5'-phosphate => Xanthosine. Xanthosine 5'-phosphate + H2O <=> Xanthosine + Orthophosphate (R02719, EC 3.1.3.5). Catalysed by 5'-nucleotidase: C1A40_18000; 5'/3'-nucleotidase: C1A40_10915.
- Xanthosine <=> Xanthine. Xanthosine + Orthophosphate <=> Xanthine + alpha-D-Ribose 1-phosphate (R02297, EC 2.4.2.1). Catalysed by purine-nucleoside phosphorylase: C1A40_08730; purine-nucleoside phosphorylase: deoD; purine/pyrimidine-nucleoside phosphorylase: C1A40_04385.
- ATP => 3',5'-Cyclic AMP. ATP <=> 3',5'-Cyclic AMP + Diphosphate (R00089, EC 4.6.1.1). Catalysed by adenylate cyclase: C1A40_00420.
- ATP => dATP. ATP + Formate <=> dATP + CO2 + H2O (R11634, EC 1.1.98.6). Catalysed by ribonucleoside-triphosphate reductase (formate): nrdD (C1A40_04190).
- GMP => IMP. IMP + Ammonia + NADP+ <=> GMP + NADPH + H+ (R01134, EC 1.7.1.7). Catalysed by GMP reductase: C1A40_14545.
- dGTP => dGMP. dGTP + H2O <=> dGMP + Diphosphate (R01855, EC 3.6.1.-). Catalysed by XTP/dITP diphosphohydrolase: C1A40_17675.
- dGMP <=> Deoxyguanosine. dGMP + H2O <=> Deoxyguanosine + Orthophosphate (R01968, EC 3.1.3.5). Catalysed by 5'-nucleotidase: C1A40_18000; 5'/3'-nucleotidase: C1A40_10915.
- dGMP <=> dGDP. ATP + dGMP <=> ADP + dGDP (R02090, EC 2.7.4.8). Catalysed by guanylate kinase: C1A40_04725.
- N6-Succino-2-amino-2'-deoxyadenylate => dZMP. N6-Succino-2-amino-2'-deoxyadenylate <=> dZMP + Fumarate (R12851, EC 4.3.2.2). Catalysed by adenylosuccinate lyase: C1A40_01115.
- dZMP => dZDP. dZMP + ATP <=> dZDP + ADP (R12852, EC 2.7.4.8). Catalysed by guanylate kinase: C1A40_04725.
- dZDP => dZTP. dZDP + ATP <=> dZTP + ADP (R12853, EC 2.7.4.6). Catalysed by nucleoside-diphosphate kinase: C1A40_03410.
- Deoxyguanosine <=> Guanine. Deoxyguanosine + Orthophosphate <=> Guanine + 2-Deoxy-D-ribose 1-phosphate (R01969, EC 2.4.2.1). Catalysed by purine-nucleoside phosphorylase: C1A40_08730; purine-nucleoside phosphorylase: deoD.
- dGTP => Deoxyguanosine. dGTP + H2O <=> Deoxyguanosine + Triphosphate (R01856, EC 3.1.5.1). Catalysed by dGTPase: C1A40_07895.
- GTP => Guanosine 3'-diphosphate 5'-triphosphate. ATP + GTP <=> AMP + Guanosine 3'-diphosphate 5'-triphosphate (R00429, EC 2.7.6.5). Catalysed by GTP diphosphokinase / guanosine-3',5'-bis(diphosphate) 3'-diphosphatase: C1A40_17680.
- Guanosine 3'-diphosphate 5'-triphosphate <=> Guanosine 3',5'-bis(diphosphate). Guanosine 3'-diphosphate 5'-triphosphate + H2O <=> Guanosine 3',5'-bis(diphosphate) + Orthophosphate (R03409, EC 3.6.1.11, 3.6.1.40). Catalysed by exopolyphosphatase / guanosine-5'-triphosphate,3'-diphosphate pyrophosphatase: C1A40_15050.
- Guanosine 3',5'-bis(diphosphate) <=> GDP. Guanosine 3',5'-bis(diphosphate) + H2O <=> GDP + Diphosphate (R00336, EC 3.1.7.2). Catalysed by GTP diphosphokinase / guanosine-3',5'-bis(diphosphate) 3'-diphosphatase: C1A40_17680.
- GTP => 3',5'-Cyclic GMP. GTP <=> 3',5'-Cyclic GMP + Diphosphate (R00434, EC 4.6.1.1). Catalysed by adenylate cyclase: C1A40_00420.
- GTP => dGTP. GTP + Formate <=> dGTP + CO2 + H2O (R11633, EC 1.1.98.6). Catalysed by ribonucleoside-triphosphate reductase (formate): nrdD.
- IDP <=> ITP. ATP + IDP <=> ADP + ITP (R00722, EC 2.7.4.6). Catalysed by nucleoside-diphosphate kinase: C1A40_03410.
- ITP => IMP. ITP + H2O <=> IMP + Diphosphate (R00720, EC 3.6.1.66). Catalysed by XTP/dITP diphosphohydrolase: C1A40_17675.
- alpha-D-Ribose 1-phosphate <=> D-Ribose 5-phosphate (R01057, EC 5.4.2.2). Catalysed by phosphoglucomutase: C1A40_01315.
- XTP => Xanthosine 5'-phosphate. XTP + H2O <=> Xanthosine 5'-phosphate + Diphosphate (R02720, EC 3.6.1.66). Catalysed by XTP/dITP diphosphohydrolase: C1A40_17675.
- dIDP <=> dITP. ATP + dIDP <=> ADP + dITP (R03530, EC 2.7.4.6). Catalysed by nucleoside-diphosphate kinase: C1A40_03410.
- dITP => 2'-Deoxyinosine 5'-phosphate. dITP + H2O <=> 2'-Deoxyinosine 5'-phosphate + Diphosphate (R03531, EC 3.6.1.66). Catalysed by XTP/dITP diphosphohydrolase: C1A40_17675.
- 3'-AMP => Adenosine. 3'-AMP + H2O <=> Adenosine + Orthophosphate (R01562, EC 3.1.3.6). Catalysed by 5'/3'-nucleotidase: C1A40_10915.
- Guanosine 3'-phosphate => Guanosine. Guanosine 3'-phosphate + H2O <=> Guanosine + Orthophosphate (R02148, EC 3.1.3.6). Catalysed by 5'/3'-nucleotidase: C1A40_10915.
- Sulfate => Adenylyl sulfate. ATP + Sulfate <=> Diphosphate + Adenylyl sulfate (R00529, EC 2.7.7.4). Catalysed by sulfate adenylyltransferase subunit 1: C1A40_09685, C1A40_10400; sulfate adenylyltransferase subunit 2: C1A40_09680, C1A40_10410.
- Adenylyl sulfate => 3'-Phosphoadenylyl sulfate. ATP + Adenylyl sulfate <=> ADP + 3'-Phosphoadenylyl sulfate (R00509, EC 2.7.1.25). Catalysed by adenylylsulfate kinase: cysC (C1A40_10415).

[Modules complete in this genome]
- De novo purine biosynthesis, PRPP + glutamine => IMP (M00048)
- Adenine ribonucleotide biosynthesis, IMP => ADP,ATP (M00049)
- Guanine ribonucleotide biosynthesis, IMP => GDP,GTP (M00050)
- Deoxyribonucleotide biosynthesis, ADP/GDP/CDP/UDP => dATP/dGTP/dCTP/dUTP (M00053)
- PRPP biosynthesis, ribose-5P => PRPP (M00005)
